Coenzyme metabolism > S-adenosyl methionine (SAM) cycle > S-adenosyl homocysteine hydrolase
Eragrostis curvula, MapMan bin assignment (PLAZA 5.0)

Identifier: 7.3.2
Parent bin: Coenzyme metabolism > S-adenosyl methionine (SAM) cycle

Genes assigned to this bin (2):
- EJB05_28055
- EJB05_28052
